Hydrogen sulfide biosynthesis in Gigaspora margarita

Class: Sulfur metabolism. Proteins placed by automatic annotation (unreviewed entries).

Sub-pathway: sulfite from sulfate
Step 1 of 3: sulfate adenylyltransferase (EC 2.7.7.4); adenylyl-sulfate kinase (EC 2.7.1.25). Genes: MET3 (F8M41_021565, A0A8H4EIT6)
  sulfate + ATP + H(+) = adenosine 5'-phosphosulfate + diphosphate [RHEA:18133]
  adenosine 5'-phosphosulfate + ATP = 3'-phosphoadenylyl sulfate + ADP + H(+) [RHEA:24152]
Step 2 of 3: adenylyl-sulfate kinase (EC 2.7.1.25). Genes: F8M41_012984 (A0A8H3WX89)
  adenosine 5'-phosphosulfate + ATP = 3'-phosphoadenylyl sulfate + ADP + H(+) [RHEA:24152]
